# Phvul.008G220400 targets

Organism: Phaseolus vulgaris
Source: PlantRegMap
Method: promoter motif matches that lie in conserved elements or pass the FunTFBS conservation filter

Targets with a functional binding site (FunTFBS) (420):
Phvul.001G001500 Phvul.001G009900 Phvul.001G019600 Phvul.001G025400 Phvul.001G033200 Phvul.001G034100 Phvul.001G044300 Phvul.001G047000 Phvul.001G059800 Phvul.001G067600 Phvul.001G072600 Phvul.001G081500 Phvul.001G084800 Phvul.001G094500 Phvul.001G094800 Phvul.001G094900 Phvul.001G100200 Phvul.001G103900 Phvul.001G110300 Phvul.001G123500 Phvul.001G125700 Phvul.001G137100 Phvul.001G139200 Phvul.001G152300 Phvul.001G157600
Phvul.001G172400 Phvul.001G176700 Phvul.001G190400 Phvul.001G190800 Phvul.001G190900 Phvul.001G194800 Phvul.001G210000 Phvul.001G213900 Phvul.001G214000 Phvul.001G215300 Phvul.001G223000 Phvul.001G235200 Phvul.001G236800 Phvul.001G241200 Phvul.001G245100 Phvul.001G262200 Phvul.002G010500 Phvul.002G015100 Phvul.002G019700 Phvul.002G031400 Phvul.002G035500 Phvul.002G041500 Phvul.002G043200 Phvul.002G045400 Phvul.002G048200
Phvul.002G052100 Phvul.002G055400 Phvul.002G058700 Phvul.002G062600 Phvul.002G068300 Phvul.002G069800 Phvul.002G077300 Phvul.002G082200 Phvul.002G088200 Phvul.002G094000 Phvul.002G099300 Phvul.002G101200 Phvul.002G110500 Phvul.002G116100 Phvul.002G130400 Phvul.002G133900 Phvul.002G138800 Phvul.002G139400 Phvul.002G141700 Phvul.002G141900 Phvul.002G146500 Phvul.002G151500 Phvul.002G158900 Phvul.002G168500 Phvul.002G169800
Phvul.002G173300 Phvul.002G176300 Phvul.002G182400 Phvul.002G187000 Phvul.002G190000 Phvul.002G197300 Phvul.002G198100 Phvul.002G205500 Phvul.002G209100 Phvul.002G212300 Phvul.002G224600 Phvul.002G233000 Phvul.002G238300 Phvul.002G239800 Phvul.002G240200 Phvul.002G241200 Phvul.002G252700 Phvul.002G253900 Phvul.002G254800 Phvul.002G256400 Phvul.002G262100 Phvul.002G271500 Phvul.002G276200 Phvul.002G299100 Phvul.002G306100
Phvul.002G315100 Phvul.002G318700 Phvul.002G328700 Phvul.002G332400 Phvul.003G001400 Phvul.003G005900 Phvul.003G016500 Phvul.003G017800 Phvul.003G023400 Phvul.003G032700 Phvul.003G037000 Phvul.003G040600 Phvul.003G046500 Phvul.003G047900 Phvul.003G053700 Phvul.003G060500 Phvul.003G060600 Phvul.003G065200 Phvul.003G065300 Phvul.003G065700 Phvul.003G072700 Phvul.003G083900 Phvul.003G089600 Phvul.003G091200 Phvul.003G099300
Phvul.003G112300 Phvul.003G128600 Phvul.003G132600 Phvul.003G137600 Phvul.003G157400 Phvul.003G160500 Phvul.003G162100 Phvul.003G163800 Phvul.003G165900 Phvul.003G176200 Phvul.003G195900 Phvul.003G196000 Phvul.003G204000 Phvul.003G212700 Phvul.003G231300 Phvul.003G232400 Phvul.003G232700 Phvul.003G235800 Phvul.003G248500 Phvul.003G257700 Phvul.003G258000 Phvul.003G270300 Phvul.003G282200 Phvul.003G283400 Phvul.004G002000
Phvul.004G005600 Phvul.004G007700 Phvul.004G023100 Phvul.004G025800 Phvul.004G036300 Phvul.004G036700 Phvul.004G039500 Phvul.004G054500 Phvul.004G082600 Phvul.004G082700 Phvul.004G085800 Phvul.004G095800 Phvul.004G098700 Phvul.004G102200 Phvul.004G108100 Phvul.004G115000 Phvul.004G124400 Phvul.004G136600 Phvul.004G145400 Phvul.004G147800 Phvul.004G147900 Phvul.004G159400 Phvul.004G163500 Phvul.005G001600 Phvul.005G013500
Phvul.005G017000 Phvul.005G023900 Phvul.005G025100 Phvul.005G027500 Phvul.005G054400 Phvul.005G069400 Phvul.005G079500 Phvul.005G082700 Phvul.005G085800 Phvul.005G097900 Phvul.005G102200 Phvul.005G108800 Phvul.005G109400 Phvul.005G112400 Phvul.005G115300 Phvul.005G118700 Phvul.005G138100 Phvul.005G143400 Phvul.005G148100 Phvul.005G160500 Phvul.005G165000 Phvul.005G170700 Phvul.005G176300 Phvul.005G180900 Phvul.005G185000
Phvul.006G008200 Phvul.006G019300 Phvul.006G025000 Phvul.006G031100 Phvul.006G034100 Phvul.006G040300 Phvul.006G040400 Phvul.006G045300 Phvul.006G047600 Phvul.006G057000 Phvul.006G059600 Phvul.006G066300 Phvul.006G079300 Phvul.006G080100 Phvul.006G080600 Phvul.006G094000 Phvul.006G096800 Phvul.006G097300 Phvul.006G100300 Phvul.006G105700 Phvul.006G106100 Phvul.006G106900 Phvul.006G107400 Phvul.006G119900 Phvul.006G133700
Phvul.006G142800 Phvul.006G143400 Phvul.006G146000 Phvul.006G146700 Phvul.006G157500 Phvul.006G158200 Phvul.006G161300 Phvul.006G163900 Phvul.006G167500 Phvul.006G168500 Phvul.006G184700 Phvul.006G188400 Phvul.006G198900 Phvul.006G201300 Phvul.006G215500 Phvul.006G221800 Phvul.006G221900 Phvul.007G001000 Phvul.007G004800 Phvul.007G012800 Phvul.007G014100 Phvul.007G016500 Phvul.007G018100 Phvul.007G034400 Phvul.007G035000
Phvul.007G036200 Phvul.007G041300 Phvul.007G042000 Phvul.007G050000 Phvul.007G080000 Phvul.007G084000 Phvul.007G085900 Phvul.007G091800 Phvul.007G091900 Phvul.007G112700 Phvul.007G116700 Phvul.007G118300 Phvul.007G118400 Phvul.007G120000 Phvul.007G135700 Phvul.007G138300 Phvul.007G156900 Phvul.007G157900 Phvul.007G161000 Phvul.007G178000 Phvul.007G178500 Phvul.007G179700 Phvul.007G181200 Phvul.007G191300 Phvul.007G211300
Phvul.007G212000 Phvul.007G226600 Phvul.007G229200 Phvul.007G248800 Phvul.007G276000 Phvul.007G276400 Phvul.007G276500 Phvul.007G279800 Phvul.008G003600 Phvul.008G010300 Phvul.008G013700 Phvul.008G026200 Phvul.008G032400 Phvul.008G032500 Phvul.008G049800 Phvul.008G056200 Phvul.008G057400 Phvul.008G061000 Phvul.008G067800 Phvul.008G084100 Phvul.008G099300 Phvul.008G104000 Phvul.008G107400 Phvul.008G107800 Phvul.008G108700
Phvul.008G108900 Phvul.008G111500 Phvul.008G111700 Phvul.008G120900 Phvul.008G136900 Phvul.008G139800 Phvul.008G141400 Phvul.008G146100 Phvul.008G148900 Phvul.008G154100 Phvul.008G164500 Phvul.008G174100 Phvul.008G177000 Phvul.008G181100 Phvul.008G195200 Phvul.008G203300 Phvul.008G222400 Phvul.008G225900 Phvul.008G240100 Phvul.008G243500 Phvul.008G259700 Phvul.008G262700 Phvul.008G282900 Phvul.008G284600 Phvul.009G016100
Phvul.009G016600 Phvul.009G017000 Phvul.009G018100 Phvul.009G025200 Phvul.009G028600 Phvul.009G029400 Phvul.009G034300 Phvul.009G045000 Phvul.009G068600 Phvul.009G070200 Phvul.009G079700 Phvul.009G090200 Phvul.009G099700 Phvul.009G102100 Phvul.009G112800 Phvul.009G121300 Phvul.009G122700 Phvul.009G134800 Phvul.009G139100 Phvul.009G143400 Phvul.009G154600 Phvul.009G155100 Phvul.009G157100 Phvul.009G159000 Phvul.009G178300
Phvul.009G179100 Phvul.009G182500 Phvul.009G184700 Phvul.009G186000 Phvul.009G186100 Phvul.009G209700 Phvul.009G213300 Phvul.009G216800 Phvul.009G216900 Phvul.009G218400 Phvul.009G220400 Phvul.009G222100 Phvul.009G238100 Phvul.009G246100 Phvul.009G249500 Phvul.009G262700 Phvul.010G022000 Phvul.010G037500 Phvul.010G041800 Phvul.010G044000 Phvul.010G049800 Phvul.010G059200 Phvul.010G061300 Phvul.010G071200 Phvul.010G075600
Phvul.010G077400 Phvul.010G079000 Phvul.010G086600 Phvul.010G099500 Phvul.010G111200 Phvul.010G114800 Phvul.010G124600 Phvul.010G133600 Phvul.010G135400 Phvul.010G140900 Phvul.010G141000 Phvul.010G143900 Phvul.010G147300 Phvul.010G155500 Phvul.010G155600 Phvul.010G156700 Phvul.010G158700 Phvul.011G001900 Phvul.011G006000 Phvul.011G029500 Phvul.011G039900 Phvul.011G045300 Phvul.011G062500 Phvul.011G092900 Phvul.011G096000
Phvul.011G105600 Phvul.011G107100 Phvul.011G116000 Phvul.011G120600 Phvul.011G128900 Phvul.011G129200 Phvul.011G129300 Phvul.011G143400 Phvul.011G152600 Phvul.011G157100 Phvul.011G157800 Phvul.011G166300 Phvul.011G170400 Phvul.011G170700 Phvul.011G171100 Phvul.011G171800 Phvul.011G177400 Phvul.011G207300 Phvul.011G216700 Phvul.L002400

Targets with a motif in a conserved element (968):
Phvul.001G003400, Phvul.001G006300, Phvul.001G007100, Phvul.001G008000, Phvul.001G008100, Phvul.001G009600, Phvul.001G018000, Phvul.001G022200, Phvul.001G026700, Phvul.001G028400, Phvul.001G031800, Phvul.001G036900, Phvul.001G039900, Phvul.001G041700, Phvul.001G045000, Phvul.001G047100, Phvul.001G047200, Phvul.001G060000, Phvul.001G067200, Phvul.001G080900, Phvul.001G082400, Phvul.001G083700, Phvul.001G088000, Phvul.001G088200, Phvul.001G089200,
Phvul.001G090000, Phvul.001G090100, Phvul.001G091600, Phvul.001G099500, Phvul.001G106200, Phvul.001G108000, Phvul.001G108100, Phvul.001G110200, Phvul.001G112200, Phvul.001G114900, Phvul.001G116600, Phvul.001G117300, Phvul.001G118800, Phvul.001G119500, Phvul.001G119900, Phvul.001G129500, Phvul.001G131200, Phvul.001G134600, Phvul.001G135100, Phvul.001G140200, Phvul.001G144600, Phvul.001G148800, Phvul.001G152100, Phvul.001G159700, Phvul.001G160700,
Phvul.001G164500, Phvul.001G165300, Phvul.001G166600, Phvul.001G171100, Phvul.001G177800, Phvul.001G183100, Phvul.001G186900, Phvul.001G190300, Phvul.001G192400, Phvul.001G192500, Phvul.001G192800, Phvul.001G192900, Phvul.001G195800, Phvul.001G196300, Phvul.001G197800, Phvul.001G197900, Phvul.001G199600, Phvul.001G199700, Phvul.001G202000, Phvul.001G203200, Phvul.001G203400, Phvul.001G205400, Phvul.001G206600, Phvul.001G211100, Phvul.001G212200,
Phvul.001G213500, Phvul.001G215600, Phvul.001G218700, Phvul.001G220900, Phvul.001G223700, Phvul.001G228200, Phvul.001G229700, Phvul.001G231000, Phvul.001G236400, Phvul.001G236700, Phvul.001G237100, Phvul.001G241400, Phvul.001G242500, Phvul.001G246800, Phvul.001G250100, Phvul.001G251300, Phvul.001G252600, Phvul.001G254200, Phvul.001G254500, Phvul.001G256600, Phvul.001G257800, Phvul.001G258300, Phvul.001G262000, Phvul.001G262100, Phvul.001G263700,
Phvul.001G264100, Phvul.001G266600, Phvul.001G267400, Phvul.001G269300, Phvul.002G004400, Phvul.002G004500, Phvul.002G012300, Phvul.002G014100, Phvul.002G017600, Phvul.002G018500, Phvul.002G019900, Phvul.002G020400, Phvul.002G021100, Phvul.002G021300, Phvul.002G021600, Phvul.002G023700, Phvul.002G024000, Phvul.002G027300, Phvul.002G030800, Phvul.002G032500, Phvul.002G033900, Phvul.002G034000, Phvul.002G036500, Phvul.002G036700, Phvul.002G039500,
Phvul.002G043300, Phvul.002G046800, Phvul.002G048300, Phvul.002G049900, Phvul.002G053600, Phvul.002G057300, Phvul.002G060000, Phvul.002G066900, Phvul.002G075700, Phvul.002G077900, Phvul.002G078800, Phvul.002G079100, Phvul.002G085900, Phvul.002G086600, Phvul.002G088000, Phvul.002G092400, Phvul.002G092900, Phvul.002G107600, Phvul.002G109500, Phvul.002G115400, Phvul.002G121100, Phvul.002G122800, Phvul.002G125100, Phvul.002G126700, Phvul.002G128100,
Phvul.002G128200, Phvul.002G128400, Phvul.002G128600, Phvul.002G130100, Phvul.002G138400, Phvul.002G140300, Phvul.002G146400, Phvul.002G149200, Phvul.002G152200, Phvul.002G155300, Phvul.002G162500, Phvul.002G162700, Phvul.002G165300, Phvul.002G168000, Phvul.002G171600, Phvul.002G186100, Phvul.002G186600, Phvul.002G186700, Phvul.002G188100, Phvul.002G190900, Phvul.002G196400, Phvul.002G197400, Phvul.002G202600, Phvul.002G203000, Phvul.002G206700,
Phvul.002G210000, Phvul.002G212900, Phvul.002G216700, Phvul.002G219000, Phvul.002G219700, Phvul.002G223900, Phvul.002G232200, Phvul.002G236500, Phvul.002G240700, Phvul.002G246500, Phvul.002G248700, Phvul.002G253500, Phvul.002G256200, Phvul.002G259100, Phvul.002G260700, Phvul.002G261100, Phvul.002G268200, Phvul.002G270600, Phvul.002G275000, Phvul.002G276900, Phvul.002G277200, Phvul.002G277600, Phvul.002G279900, Phvul.002G280500, Phvul.002G281100,
Phvul.002G283800, Phvul.002G290900, Phvul.002G291000, Phvul.002G293700, Phvul.002G298400, Phvul.002G299800, Phvul.002G300400, Phvul.002G303500, Phvul.002G304600, Phvul.002G308200, Phvul.002G311100, Phvul.002G315700, Phvul.002G317500, Phvul.002G317800, Phvul.002G317900, Phvul.002G318800, Phvul.002G319800, Phvul.002G319900, Phvul.002G320400, Phvul.002G322800, Phvul.002G322900, Phvul.002G323700, Phvul.002G324200, Phvul.002G330000, Phvul.002G330100,
Phvul.002G333000, Phvul.002G333400, Phvul.003G004500, Phvul.003G011300, Phvul.003G012100, Phvul.003G012800, Phvul.003G014000, Phvul.003G017200, Phvul.003G018100, Phvul.003G019900, Phvul.003G024700, Phvul.003G026000, Phvul.003G033900, Phvul.003G037500, Phvul.003G038500, Phvul.003G043300, Phvul.003G044900, Phvul.003G047400, Phvul.003G047700, Phvul.003G047800, Phvul.003G048200, Phvul.003G048600, Phvul.003G050400, Phvul.003G051300, Phvul.003G057700,
Phvul.003G058400, Phvul.003G067600, Phvul.003G080600, Phvul.003G087500, Phvul.003G089800, Phvul.003G091100, Phvul.003G096500, Phvul.003G099000, Phvul.003G099100, Phvul.003G100700, Phvul.003G103500, Phvul.003G105700, Phvul.003G105800, Phvul.003G115800, Phvul.003G127500, Phvul.003G129200, Phvul.003G130500, Phvul.003G135100, Phvul.003G137800, Phvul.003G140700, Phvul.003G141800, Phvul.003G144400, Phvul.003G145400, Phvul.003G146800, Phvul.003G147000,
Phvul.003G151800, Phvul.003G154300, Phvul.003G154800, Phvul.003G155000, Phvul.003G155500, Phvul.003G156000, Phvul.003G156600, Phvul.003G159700, Phvul.003G163600, Phvul.003G164100, Phvul.003G165300, Phvul.003G165500, Phvul.003G166200, Phvul.003G167000, Phvul.003G168300, Phvul.003G169200, Phvul.003G170400, Phvul.003G170700, Phvul.003G176500, Phvul.003G177100, Phvul.003G178600, Phvul.003G180300, Phvul.003G184700, Phvul.003G187600, Phvul.003G189100,
Phvul.003G189600, Phvul.003G192600, Phvul.003G196300, Phvul.003G200500, Phvul.003G203400, Phvul.003G204900, Phvul.003G206200, Phvul.003G207700, Phvul.003G208800, Phvul.003G209000, Phvul.003G216800, Phvul.003G217700, Phvul.003G221000, Phvul.003G221600, Phvul.003G224200, Phvul.003G224700, Phvul.003G229600, Phvul.003G231500, Phvul.003G232000, Phvul.003G233200, Phvul.003G233800, Phvul.003G237800, Phvul.003G239500, Phvul.003G243800, Phvul.003G244900,
Phvul.003G247800, Phvul.003G255700, Phvul.003G259100, Phvul.003G260500, Phvul.003G260700, Phvul.003G260800, Phvul.003G264100, Phvul.003G264600, Phvul.003G273200, Phvul.003G276400, Phvul.003G279500, Phvul.003G280700, Phvul.003G281600, Phvul.003G282100, Phvul.003G282700, Phvul.003G282800, Phvul.003G286600, Phvul.003G288400, Phvul.003G289800, Phvul.003G290200, Phvul.003G291700, Phvul.003G294400, Phvul.003G295800, Phvul.004G000800, Phvul.004G001300,
Phvul.004G001600, Phvul.004G004800, Phvul.004G009900, Phvul.004G011600, Phvul.004G015800, Phvul.004G026900, Phvul.004G030300, Phvul.004G032000, Phvul.004G046600, Phvul.004G051600, Phvul.004G054200, Phvul.004G056400, Phvul.004G062800, Phvul.004G064700, Phvul.004G069500, Phvul.004G071500, Phvul.004G080300, Phvul.004G086900, Phvul.004G092700, Phvul.004G092900, Phvul.004G093200, Phvul.004G093600, Phvul.004G102100, Phvul.004G111300, Phvul.004G117000,
Phvul.004G118900, Phvul.004G121800, Phvul.004G122500, Phvul.004G125900, Phvul.004G131500, Phvul.004G131600, Phvul.004G135500, Phvul.004G136200, Phvul.004G137100, Phvul.004G141400, Phvul.004G143600, Phvul.004G147200, Phvul.004G148100, Phvul.004G150000, Phvul.004G153200, Phvul.004G153900, Phvul.004G155900, Phvul.004G156300, Phvul.004G161200, Phvul.004G162800, Phvul.004G171900, Phvul.004G172000, Phvul.004G172900, Phvul.004G173600, Phvul.004G174100,
Phvul.004G174700, Phvul.004G176000, Phvul.005G001300, Phvul.005G005800, Phvul.005G008600, Phvul.005G011600, Phvul.005G017100, Phvul.005G020100, Phvul.005G021200, Phvul.005G021500, Phvul.005G021900, Phvul.005G022100, Phvul.005G024000, Phvul.005G033200, Phvul.005G034000, Phvul.005G038800, Phvul.005G038900, Phvul.005G041200, Phvul.005G045100, Phvul.005G047400, Phvul.005G054300, Phvul.005G056600, Phvul.005G057600, Phvul.005G067000, Phvul.005G067600,
Phvul.005G068800, Phvul.005G069000, Phvul.005G074500, Phvul.005G080700, Phvul.005G085900, Phvul.005G089400, Phvul.005G091100, Phvul.005G091200, Phvul.005G103600, Phvul.005G107100, Phvul.005G108100, Phvul.005G108200, Phvul.005G111000, Phvul.005G111100, Phvul.005G115900, Phvul.005G117000, Phvul.005G117500, Phvul.005G119500, Phvul.005G120400, Phvul.005G123500, Phvul.005G125800, Phvul.005G127800, Phvul.005G130700, Phvul.005G134400, Phvul.005G136200,
Phvul.005G136900, Phvul.005G137400, Phvul.005G138900, Phvul.005G141000, Phvul.005G147500, Phvul.005G153500, Phvul.005G158200, Phvul.005G159000, Phvul.005G160800, Phvul.005G164600, Phvul.005G165300, Phvul.005G170000, Phvul.005G170400, Phvul.005G173400, Phvul.005G175000, Phvul.006G004200, Phvul.006G005900, Phvul.006G007400, Phvul.006G015000, Phvul.006G020400, Phvul.006G021000, Phvul.006G029700, Phvul.006G030200, Phvul.006G034200, Phvul.006G035400,
Phvul.006G040600, Phvul.006G042700, Phvul.006G046200, Phvul.006G047400, Phvul.006G047700, Phvul.006G048400, Phvul.006G049400, Phvul.006G059900, Phvul.006G060900, Phvul.006G062800, Phvul.006G063700, Phvul.006G064500, Phvul.006G064800, Phvul.006G065700, Phvul.006G067700, Phvul.006G072000, Phvul.006G072800, Phvul.006G074500, Phvul.006G087500, Phvul.006G087700, Phvul.006G088900, Phvul.006G094700, Phvul.006G096100, Phvul.006G096900, Phvul.006G097000,
Phvul.006G098100, Phvul.006G101400, Phvul.006G103900, Phvul.006G104800, Phvul.006G106500, Phvul.006G108400, Phvul.006G109700, Phvul.006G109800, Phvul.006G114700, Phvul.006G114900, Phvul.006G115300, Phvul.006G120400, Phvul.006G127900, Phvul.006G132800, Phvul.006G138300, Phvul.006G139400, Phvul.006G139800, Phvul.006G141200, Phvul.006G143800, Phvul.006G145500, Phvul.006G146600, Phvul.006G148000, Phvul.006G150100, Phvul.006G152600, Phvul.006G152900,
Phvul.006G154700, Phvul.006G160700, Phvul.006G162000, Phvul.006G164000, Phvul.006G164800, Phvul.006G165500, Phvul.006G167600, Phvul.006G168400, Phvul.006G169000, Phvul.006G170000, Phvul.006G174600, Phvul.006G178200, Phvul.006G179900, Phvul.006G183200, Phvul.006G184100, Phvul.006G190600, Phvul.006G191600, Phvul.006G191700, Phvul.006G191900, Phvul.006G192100, Phvul.006G192300, Phvul.006G196800, Phvul.006G199300, Phvul.006G199500, Phvul.006G199600,
Phvul.006G200700, Phvul.006G201000, Phvul.006G202000, Phvul.006G202600, Phvul.006G211400, Phvul.006G218200, Phvul.006G220500, Phvul.006G220600, Phvul.006G221300, Phvul.007G002300, Phvul.007G005100, Phvul.007G006200, Phvul.007G008200, Phvul.007G013000, Phvul.007G014700, Phvul.007G015200, Phvul.007G025400, Phvul.007G026700, Phvul.007G031400, Phvul.007G032400, Phvul.007G033100, Phvul.007G038600, Phvul.007G040400, Phvul.007G041900, Phvul.007G046600,
Phvul.007G047800, Phvul.007G057900, Phvul.007G059200, Phvul.007G059600, Phvul.007G061400, Phvul.007G065000, Phvul.007G066100, Phvul.007G067500, Phvul.007G071100, Phvul.007G076100, Phvul.007G078800, Phvul.007G081800, Phvul.007G084500, Phvul.007G084600, Phvul.007G090500, Phvul.007G091600, Phvul.007G094100, Phvul.007G094200, Phvul.007G094300, Phvul.007G095400, Phvul.007G096000, Phvul.007G096300, Phvul.007G098200, Phvul.007G099200, Phvul.007G106200,
Phvul.007G107100, Phvul.007G109500, Phvul.007G110500, Phvul.007G111700, Phvul.007G122300, Phvul.007G122700, Phvul.007G125600, Phvul.007G126600, Phvul.007G128000, Phvul.007G128100, Phvul.007G134500, Phvul.007G138900, Phvul.007G139200, Phvul.007G144000, Phvul.007G145100, Phvul.007G145800, Phvul.007G146700, Phvul.007G158400, Phvul.007G158700, Phvul.007G160300, Phvul.007G162900, Phvul.007G166200, Phvul.007G166900, Phvul.007G167600, Phvul.007G168700,
Phvul.007G169000, Phvul.007G171300, Phvul.007G172100, Phvul.007G174900, Phvul.007G176600, Phvul.007G176700, Phvul.007G180200, Phvul.007G182000, Phvul.007G182400, Phvul.007G183900, Phvul.007G185500, Phvul.007G186300, Phvul.007G186600, Phvul.007G189900, Phvul.007G191000, Phvul.007G194700, Phvul.007G199300, Phvul.007G200800, Phvul.007G201000, Phvul.007G201300, Phvul.007G214100, Phvul.007G215300, Phvul.007G215800, Phvul.007G218200, Phvul.007G219200,
Phvul.007G224100, Phvul.007G224200, Phvul.007G224500, Phvul.007G225500, Phvul.007G232500, Phvul.007G234300, Phvul.007G242500, Phvul.007G247300, Phvul.007G261000, Phvul.007G262800, Phvul.007G270600, Phvul.007G271100, Phvul.007G272000, Phvul.007G272700, Phvul.007G272900, Phvul.007G275300, Phvul.007G277300, Phvul.008G000700, Phvul.008G002200, Phvul.008G005500, Phvul.008G007800, Phvul.008G008700, Phvul.008G010000, Phvul.008G012200, Phvul.008G013800,
Phvul.008G014000, Phvul.008G015100, Phvul.008G020200, Phvul.008G036200, Phvul.008G046700, Phvul.008G048500, Phvul.008G049600, Phvul.008G052800, Phvul.008G054500, Phvul.008G070400, Phvul.008G076900, Phvul.008G088000, Phvul.008G091500, Phvul.008G093000, Phvul.008G093500, Phvul.008G093700, Phvul.008G094300, Phvul.008G101800, Phvul.008G119000, Phvul.008G119400, Phvul.008G120800, Phvul.008G125200, Phvul.008G125700, Phvul.008G132600, Phvul.008G135600,
Phvul.008G137500, Phvul.008G137800, Phvul.008G142000, Phvul.008G157400, Phvul.008G171100, Phvul.008G172700, Phvul.008G173300, Phvul.008G179300, Phvul.008G179400, Phvul.008G181900, Phvul.008G184900, Phvul.008G185200, Phvul.008G185600, Phvul.008G188500, Phvul.008G190700, Phvul.008G196400, Phvul.008G199500, Phvul.008G200400, Phvul.008G200800, Phvul.008G201200, Phvul.008G201300, Phvul.008G202600, Phvul.008G203700, Phvul.008G210700, Phvul.008G211500,
Phvul.008G219300, Phvul.008G222700, Phvul.008G227100, Phvul.008G230700, Phvul.008G231200, Phvul.008G232400, Phvul.008G232500, Phvul.008G233800, Phvul.008G236500, Phvul.008G248400, Phvul.008G249000, Phvul.008G250900, Phvul.008G253400, Phvul.008G255700, Phvul.008G263500, Phvul.008G264300, Phvul.008G274400, Phvul.008G278300, Phvul.008G278600, Phvul.008G282600, Phvul.008G287500, Phvul.008G288200, Phvul.008G289800, Phvul.008G290000, Phvul.008G290100,
Phvul.008G291600, Phvul.008G292900, Phvul.009G002700, Phvul.009G003700, Phvul.009G003900, Phvul.009G005400, Phvul.009G013800, Phvul.009G014600, Phvul.009G021500, Phvul.009G021700, Phvul.009G023100, Phvul.009G023200, Phvul.009G026000, Phvul.009G028900, Phvul.009G029800, Phvul.009G029900, Phvul.009G032500, Phvul.009G035100, Phvul.009G038300, Phvul.009G040500, Phvul.009G044000, Phvul.009G049900, Phvul.009G050000, Phvul.009G054200, Phvul.009G055900,
Phvul.009G057800, Phvul.009G058500, Phvul.009G059100, Phvul.009G063200, Phvul.009G064500, Phvul.009G068000, Phvul.009G074600, Phvul.009G074700, Phvul.009G075200, Phvul.009G086000, Phvul.009G091500, Phvul.009G091700, Phvul.009G105900, Phvul.009G106200, Phvul.009G107500, Phvul.009G108900, Phvul.009G114600, Phvul.009G118100, Phvul.009G118900, Phvul.009G126600, Phvul.009G130500, Phvul.009G135300, Phvul.009G135400, Phvul.009G139600, Phvul.009G140500,
Phvul.009G143100, Phvul.009G144200, Phvul.009G149200, Phvul.009G150500, Phvul.009G152800, Phvul.009G152900, Phvul.009G153300, Phvul.009G157300, Phvul.009G157500, Phvul.009G160700, Phvul.009G160900, Phvul.009G166100, Phvul.009G166300, Phvul.009G166400, Phvul.009G168000, Phvul.009G174600, Phvul.009G178500, Phvul.009G179200, Phvul.009G182800, Phvul.009G184500, Phvul.009G189500, Phvul.009G191100, Phvul.009G191200, Phvul.009G194400, Phvul.009G195100,
Phvul.009G197700, Phvul.009G204900, Phvul.009G208600, Phvul.009G209600, Phvul.009G215200, Phvul.009G217600, Phvul.009G222000, Phvul.009G229500, Phvul.009G231700, Phvul.009G233900, Phvul.009G236200, Phvul.009G240100, Phvul.009G240900, Phvul.009G248100, Phvul.009G251600, Phvul.009G258000, Phvul.009G258300, Phvul.009G259600, Phvul.009G262800, Phvul.010G005200, Phvul.010G009200, Phvul.010G010000, Phvul.010G012300, Phvul.010G039400, Phvul.010G040800,
Phvul.010G046200, Phvul.010G047100, Phvul.010G049300, Phvul.010G050000, Phvul.010G057700, Phvul.010G061700, Phvul.010G063400, Phvul.010G064300, Phvul.010G064600, Phvul.010G065400, Phvul.010G072100, Phvul.010G073000, Phvul.010G075400, Phvul.010G078500, Phvul.010G080800, Phvul.010G081100, Phvul.010G083700, Phvul.010G084900, Phvul.010G085300, Phvul.010G087600, Phvul.010G093900, Phvul.010G094400, Phvul.010G094600, Phvul.010G095900, Phvul.010G098400,
Phvul.010G099200, Phvul.010G105200, Phvul.010G108000, Phvul.010G108400, Phvul.010G108800, Phvul.010G118700, Phvul.010G121700, Phvul.010G125800, Phvul.010G128000, Phvul.010G130800, Phvul.010G131100, Phvul.010G135600, Phvul.010G139600, Phvul.010G140500, Phvul.010G141100, Phvul.010G146300, Phvul.010G146700, Phvul.010G150400, Phvul.010G151900, Phvul.010G157300, Phvul.010G158800, Phvul.010G159700, Phvul.010G161300, Phvul.011G003900, Phvul.011G004400,
Phvul.011G009900, Phvul.011G013900, Phvul.011G017800, Phvul.011G019400, Phvul.011G023700, Phvul.011G024300, Phvul.011G024500, Phvul.011G027200, Phvul.011G030200, Phvul.011G035800, Phvul.011G040700, Phvul.011G042900, Phvul.011G050900, Phvul.011G053100, Phvul.011G054300, Phvul.011G056900, Phvul.011G059800, Phvul.011G061100, Phvul.011G062100, Phvul.011G064200, Phvul.011G064500, Phvul.011G065600, Phvul.011G067600, Phvul.011G067700, Phvul.011G069000,
Phvul.011G071500, Phvul.011G073300, Phvul.011G074200, Phvul.011G076000, Phvul.011G076800, Phvul.011G083700, Phvul.011G087500, Phvul.011G094100, Phvul.011G096200, Phvul.011G096900, Phvul.011G099000, Phvul.011G099600, Phvul.011G105500, Phvul.011G105800, Phvul.011G106200, Phvul.011G107500, Phvul.011G120900, Phvul.011G121000, Phvul.011G123200, Phvul.011G124100, Phvul.011G124500, Phvul.011G126500, Phvul.011G129400, Phvul.011G135600, Phvul.011G136000,
Phvul.011G146200, Phvul.011G146300, Phvul.011G146500, Phvul.011G147300, Phvul.011G150500, Phvul.011G150600, Phvul.011G167900, Phvul.011G169000, Phvul.011G172900, Phvul.011G174000, Phvul.011G177600, Phvul.011G182100, Phvul.011G185400, Phvul.011G201500, Phvul.011G211100, Phvul.011G214500, Phvul.L004300, Phvul.L006400
